Peroxisome - Paenibacillus xylanexedens
KEGG pathway pxl04146
Organism: Paenibacillus xylanexedens (Prokaryotes > Bacteria > Bacilli > Paenibacillus)
Derived from the reference map by orthology, which does not show that the pathway is active here.
Class: Cellular Processes > Transport and catabolism

Peroxisomes are essential organelles that play a key role in redox signalling and lipid homeostasis. They contribute to many crucial metabolic processes such as fatty acid oxidation, biosynthesis of ether lipids and free radical detoxification. The biogenesis of peroxisomes starts with the early peroxins PEX3, PEX16 and PEX19 and proceeds via several steps. The import of membrane proteins into peroxisomes needs PEX19 for recognition, targeting and insertion via docking at PEX3. Matrix proteins in the cytosol are recognized by peroxisomal targeting signals (PTS) and transported to the docking complex at the peroxisomal membrane. Peroxisomes' deficiencies lead to severe and often fatal inherited peroxisomal disorders (PD). PDs are usually classified in two groups. The first group is disorders of peroxisome biogenesis which include Zellweger syndrome, and the second group is single peroxisomal enzyme deficiencies.

## Genes
  BS614_07630: hypothetical protein [K01897; EC 6.2.1.3]
  BS614_13530: NADP-dependent isocitrate dehydrogenase [K00031; EC 1.1.1.42]
  BS614_00780: catalase [K03781; EC 1.11.1.6]
  BS614_17570: catalase HPII [K03781; EC 1.11.1.6]
  BS614_23390: catalase [K03781; EC 1.11.1.6]
  BS614_06905: superoxide dismutase [K04564; EC 1.15.1.1]
  BS614_06950: superoxide dismutase [K04564; EC 1.15.1.1]
